Sulfate assimilation in Trichoplusia ni

Class: Sulfur metabolism. Proteins placed by automatic annotation (unreviewed entries).

Member: sulfate adenylyltransferase (EC 2.7.7.4). Genes: LOC113502400 (A0A7E5WGC3)
  sulfate + ATP + H(+) = adenosine 5'-phosphosulfate + diphosphate [RHEA:18133]
